AGORA2 Alloscardovia omnicolens F0580: Cholesterol metabolism
Organism: Alloscardovia omnicolens F0580
4 reactions and 1 gene.

1. Dimethylallyltranstransferase, EC 2.5.1.1
   Dimethylallyl diphosphate + Isopentenyl diphosphate → Geranyl diphosphate + Diphosphate  (cytosol)
   Genes: HMPREF9244_RS06010 and unknown gene and HMPREF9244_RS06010 and unknown gene
   Rhea 22411; KEGG R01658; MetaNetX MNXR97512

2. Geranyltranstransferase, EC 2.5.1.10
   Geranyl diphosphate + Isopentenyl diphosphate → Farnesyl diphosphate + Diphosphate  (cytosol)
   Genes: unknown gene and HMPREF9244_RS06010 and unknown gene and HMPREF9244_RS06010
   Rhea 19364; KEGG R02003; MetaNetX MNXR99634

3. Farnesyltranstransferase, EC 2.5.1.29
   Farnesyl diphosphate + Isopentenyl diphosphate → 2-trans,6-trans,10-trans-geranylgeranyl diphosphate(3-) + Diphosphate  (cytosol)
   Genes: HMPREF9244_RS06010
   MetaNetX MNXR55435

4. (R)-Mevalonate:NADP+ Oxidoreductase (Coa Acylating), EC 1.1.1.34
   Coenzyme A + (R)-mevalonate + 2 Nicotinamide adenine dinucleotide phosphate ⇌ 2 proton + Hydroxymethylglutaryl-CoA + 2 Nicotinamide adenine dinucleotide phosphate - reduced  (cytosol)
   MetaNetX MNXR2981